A KEGG organism pathway
Organism: Limosilactobacillus mucosae (Prokaryotes > Bacteria > Bacilli > Limosilactobacillus)
Projected from a reference pathway through KEGG orthologs, so not all of it need apply to this organism.

[Reactions]
- 5-Amino-6-(5'-phospho-D-ribitylamino)uracil => 5-Amino-6-(1-D-ribitylamino)uracil. 5-Amino-6-(5'-phospho-D-ribitylamino)uracil + H2O <=> 5-Amino-6-(1-D-ribitylamino)uracil + Orthophosphate (R07280, EC 3.1.3.104). Catalysed by 5-amino-6-(5-phospho-D-ribitylamino)uracil phosphatase: LBLM1_04275.
- Riboflavin => FMN. ATP + Riboflavin <=> ADP + FMN (R00549, EC 2.7.1.26). Catalysed by riboflavin kinase / FMN adenylyltransferase: LBLM1_07160.
- FMN => FAD. ATP + FMN <=> Diphosphate + FAD (R00161, EC 2.7.7.2). Catalysed by riboflavin kinase / FMN adenylyltransferase: LBLM1_07160.
- FMN => Reduced FMN. Reduced FMN + NADP+ <=> FMN + NADPH + H+ (R05706, EC 1.5.1.38). Catalysed by FMN reductase (NADPH): LBLM1_02545.
- Prenol => Dimethylallyl phosphate. Prenol + ATP <=> Dimethylallyl phosphate + ADP (R12897, EC 2.7.1.-). Catalysed by hydroxyethylthiazole kinase: LBLM1_04865.

The pathway described above: Riboflavin metabolism - Limosilactobacillus mucosae
KEGG pathway lmu00740
Class: Metabolism > Metabolism of cofactors and vitamins
